Protein export - Oceanihabitans sp. IOP_32
KEGG pathway oci03060
Organism: Oceanihabitans sp. IOP_32 (Prokaryotes > Bacteria > Bacteroidota > Oceanihabitans)
The steps and any description are KEGG's general ones. This genome's genes are matched to them by orthology.
Only part of this genome's gene assignments is listed here.
Class: Genetic Information Processing > Folding, sorting and degradation

Genes:
ffs (FEZ18_13650): signal recognition particle 4.5S RNA [K01983]
secA (FEZ18_11030): preprotein translocase subunit SecA [K03070; EC 7.4.2.8]
secE (FEZ18_09500): preprotein translocase subunit SecE [K03073]
secG (FEZ18_09135): preprotein translocase subunit SecG [K03075]
secY (FEZ18_03010): preprotein translocase subunit SecY [K03076]
lepB (FEZ18_10845): signal peptidase I [K03100; EC 3.4.21.89]
FEZ18_07690: lipoprotein signal peptidase [K03101; EC 3.4.23.36]
lspA (FEZ18_09755): signal peptidase II [K03101; EC 3.4.23.36]
FEZ18_12865: signal recognition particle protein [K03106; EC 3.6.5.4]
ftsY (FEZ18_10715): fused signal recognition particle receptor [K03110]
tatC (FEZ18_12815): sec-independent protein translocase protein TatC [K03118]
yajC (FEZ18_12505): preprotein translocase subunit YajC [K03210]
yidC (FEZ18_10985): YidC/Oxa1 family membrane protein insertase [K03217]
